188915.3 (emmamglass/ProbioticsAndWomensHealth): Pentose and glucuronate interconversions
Organism: Mycobacterium engbaekii
7 reactions and 21 genes.
The model file names no subsystems; reactions are grouped by the subsystem or pathway that their identifiers have in BiGG, VMH, KEGG or MetaCyc, so a group may be only a fragment of its pathway.
The model names genes by KEGG entries, such as mhib:MHIB_33150. These are probably homologs, not this organism's own genes.

reaction | equation | compartment | EC | gene rule | PMID
rxn00196_c: 2,5-dioxopentanoate:NADP+ 5-oxidoreductase | 2,5-Dioxopentanoate + H2O + NADP ⇌ 2-Oxoglutarate + NADPH + 2 H+ | cytosol | 1.2.1.26, 1.2.1.3 | mhib:MHIB_33150 or mhib:MHIB_30020 or mjd:JDM601_1113 or rhod:AOT96_30700 or mhib:MHIB_23950 or mhib:MHIB_27880 or mhib:MHIB_00780 or mjd:JDM601_3449 or bxe:Bxe_A0172 or mhib:MHIB_29160 or mhib:MHIB_28710 | -
rxn01124_c: 2-Dehydro-3-deoxy-D-gluconate:NAD+ 5-oxidoreductase | 2-keto-3-deoxygluconate + NAD ⇌ 2,5-Diketo-3-deoxy-D-gluconate + NADH + H+ | cytosol | 1.1.1.125, 1.1.1.127 | ndp:E2C04_03265 or mjl:Mjls_4725 or now:GBF35_26585 or bsol:FSW04_16170 | -
rxn15188_c: D-xylose:NADP+ 1-oxidoreductase | beta-D-Xylose + NADP ⇌ D-Xylonolactone + NADPH + H+ | cytosol | 1.1.1.179 | plw:D5F53_10085 | -
rxn15186_c: D-xylose:NAD+ 1-oxidoreductase | NAD + beta-D-Xylose ⇌ NADH + H+ + D-Xylonolactone | cytosol | 1.1.1.121 | plw:D5F53_10085 | -
rxn37675_c: 2,3-cis-polyol(DPN) dehydrogenase (C3-5) | Xylitol + NAD ⇌ NADH + H+ + D-Lyxulose | cytosol | 1.1.1.9 | mhib:MHIB_33890 or pmad:BAY61_20060 | -
rxn32122_c: Xylulokinase | D-Lyxulose + ATP ⇌ ADP + H+ + D-Xylulose5-phosphate | cytosol | 2.7.1.17 | mter:4434518_01447 | -
rxn38117_c: GALU | UTP + Glucose-1-phosphate ⇌ PPi + UDP-glucose | cytosol | 2.7.7.9 | mhib:MHIB_04430 or dao:Desac_2149 | -

Genes: mhib:MHIB_33150, mhib:MHIB_30020, mjd:JDM601_1113, rhod:AOT96_30700, mhib:MHIB_23950, mhib:MHIB_27880, mhib:MHIB_00780, mjd:JDM601_3449, bxe:Bxe_A0172, mhib:MHIB_29160, mhib:MHIB_28710, mter:4434518_01447, ndp:E2C04_03265, mjl:Mjls_4725, now:GBF35_26585, bsol:FSW04_16170, plw:D5F53_10085, mhib:MHIB_33890, pmad:BAY61_20060, mhib:MHIB_04430, dao:Desac_2149